Generation of second messenger molecules

Organism: Gallus gallus
Source: Reactome R-GGA-202433

Inferred computationally, by protein orthology, from the curated human pathway; names of forms and residue numbers follow that pathway's proteins.

Part of: TCR signaling

Evidence (PubMed): 15084594

Steps, following the curated links (steps without a link are placed after those that make their inputs):

1. Phosphorylation of PLC-gamma1
Inputs: 3 ATP [cytosol] + PLCG1:p-3Y-SLP-76:Gads:LAT [plasma membrane]
Outputs: 3 ADP [cytosol] + phosphorylated PLC-gamma1 bound to SLP-76 [plasma membrane]
Catalysed by: ITK:p-Y113,128,145-SLP-76:GADS:LAT [plasma membrane], protein tyrosine kinase activity (EC 2.7.10.2)
Where:
  PLCG1:p-3Y-SLP-76:Gads:LAT = complex of PLCG1, p-Y113,128,145-SLP-76:GADS:LAT
  p-Y113,128,145-SLP-76:GADS:LAT = complex of phospho-LCP2, GADS:p-5Y-LAT
  phospho-LCP2: with O4'-phospho-L-tyrosine at 113, O4'-phospho-L-tyrosine at 128, O4'-phospho-L-tyrosine at 145
  GADS:p-5Y-LAT = complex of GRAP2, Ghost homologue of p-5Y-LAT
  phosphorylated PLC-gamma1 bound to SLP-76 = complex of phospho-PLCG1 {O4'-phospho-L-tyrosine at 771, O4'-phospho-L-tyrosine at 783, O4'-phospho-L-tyrosine at 1253}, p-Y113,128,145-SLP-76:GADS:LAT
  ITK:p-Y113,128,145-SLP-76:GADS:LAT = complex of ITK, p-Y113,128,145-SLP-76:GADS:LAT
Evidence (PubMed): 11048639
Next: step 2

2. Translocation of PLC-gamma1 to PIP2
Inputs: PIP2 [plasma membrane] + phospho-PLCG1 {O4'-phospho-L-tyrosine at 771, O4'-phospho-L-tyrosine at 783, O4'-phospho-L-tyrosine at 1253} [cytosol]
Outputs: Activated PLC gamma1 bound to PIP2 [plasma membrane]
Where:
  PIP2 = 1-phosphatidyl-1D-myo-inositol 4,5-bisphosphate(5-)
  Activated PLC gamma1 bound to PIP2 = complex of PIP2, p-4Y-PLCG1
  p-4Y-PLCG1: with O4'-phospho-L-tyrosine at 472, O4'-phospho-L-tyrosine at 771, O4'-phospho-L-tyrosine at 783, O4'-phospho-L-tyrosine at 1253
Evidence (PubMed): 11048639
Next: step 3

3. PLC-gamma1 hydrolyses PIP2
Inputs: PIP2 [plasma membrane] + H2O [cytosol]
Outputs: DAGs [plasma membrane] + IP3 [cytosol]
Catalysed by: p-PLCG [plasma membrane], phosphatidylinositol-4,5-bisphosphate phospholipase C activity (active unit: p-4Y-PLCG1) (EC 3.1.4.11)
Where:
  DAGs = diglyceride
  IP3 = 1D-myo-inositol 1,4,5-trisphosphate(6-)
  p-PLCG = any of phospho-PLCG2 {O4'-phospho-L-tyrosine at 753, O4'-phospho-L-tyrosine at 759, O4'-phospho-L-tyrosine at 1217}, p-4Y-PLCG1
Evidence (PubMed): 11048639
Leads on, in another pathway, to: Recruitment of PI3K to plasma membrane (in Downstream TCR signaling)

4. p-SLP-76 binds ADAP
Inputs: phospho-LCP2 + FYB1
Outputs: p-SLP-76:ADAP
Compartment: cytosol
Where:
  p-SLP-76:ADAP = complex of phospho-LCP2, FYB1
Evidence (PubMed): 11113155, 10747096, 11567141, 10671560, 9115214, 17003372

Genes (6): FYB1, GRAP2, ITK, LCP2, PLCG1, PLCG2